Organism: Aerosticca soli. Proteins placed by automatic annotation (unreviewed entries).

Sub-pathway: L-alanine and anthranilate from L-kynurenine
Step 1 of 1: kynureninase (EC 3.7.1.3). Genes: kynU (ALSL_1207, A0A2Z6E457)
  L-kynurenine + H2O = anthranilate + L-alanine + H(+) [RHEA:16813]
  3-hydroxy-L-kynurenine + H2O = 3-hydroxyanthranilate + L-alanine + H(+) [RHEA:25143]

Pathway: L-kynurenine degradation (amino-acid degradation) in Aerosticca soli.
